MapMan bin: Multi-process regulation > nitric oxide signalling > homeostasis > class-3 phytoglobin *(PGB3)
Species: Solanum tuberosum
Database: MapMan bin assignment (Mercator4 v7, UniTato)
Identifier: 27.16.1.2
Parent bin: Multi-process regulation > nitric oxide signalling > homeostasis

Genes assigned to this bin (2):
- Soltu.DM.08G017120
- Soltu.DM.08G017140
